EMBL GEMs Pseudooceanicola nanhaiensis DSM 18065: Pentose phosphate pathway
Organism: Pseudooceanicola nanhaiensis DSM 18065
13 reactions and 14 genes.
The model file names no subsystems; reactions are grouped by the subsystem or pathway that their identifiers have in BiGG, VMH, KEGG or MetaCyc, so a group may be only a fragment of its pathway.

reaction | equation | compartment | EC | gene rule | PMID
Glucose 6-phosphate dehydrogenase | D-Glucose 6-phosphate + NADP+ ⇌ 6-phospho-D-glucono-1,5-lactone + H+ + NADPH | cytosol | 1.1.1.49 | zwf | -
6-phosphogluconolactonase | 6-phospho-D-glucono-1,5-lactone + H2O → 6-Phospho-D-gluconate + H+ | cytosol | 3.1.1.31 | pgl | -
6-phosphogluconate dehydratase | 6-Phospho-D-gluconate → 2-Dehydro-3-deoxy-D-gluconate 6-phosphate + H2O | cytosol | 4.2.1.12 | edd | -
2-dehydro-3-deoxy-phosphogluconate aldolase | 2-Dehydro-3-deoxy-D-gluconate 6-phosphate → Glyceraldehyde 3-phosphate + Pyruvate | cytosol | 4.1.2.55 | eda | -
Transaldolase | Glyceraldehyde 3-phosphate + Sedoheptulose 7-phosphate ⇌ D-Erythrose 4-phosphate + D-Fructose 6-phosphate | cytosol | 2.2.1.2 | fsa | -
Sedoheptulose 1,7-bisphosphate D-glyceraldehyde-3-phosphate-lyase | Sedoheptulose 1,7-bisphosphate ⇌ Dihydroxyacetone phosphate + D-Erythrose 4-phosphate | cytosol | 4.1.2.13 | WP_028286008.1 | -
Transketolase | D-Erythrose 4-phosphate + D-Xylulose 5-phosphate ⇌ D-Fructose 6-phosphate + Glyceraldehyde 3-phosphate | cytosol | 2.2.1.1 | tkt or (Q344_RS0118870 and Q344_RS22685) or (Q344_RS22685 and WP_084178234.1) | -
Transketolase | Alpha-D-Ribose 5-phosphate + D-Xylulose 5-phosphate ⇌ Glyceraldehyde 3-phosphate + Sedoheptulose 7-phosphate | cytosol | 2.2.1.1 | tkt or (Q344_RS0118870 and Q344_RS22685) or (Q344_RS22685 and WP_084178234.1) | -
Phosphofructokinase (s7p) | ATP + Sedoheptulose 7-phosphate → ADP + H+ + Sedoheptulose 1,7-bisphosphate | cytosol | 2.7.1.11 | - | -
Glucose 6 phosphate isomerase | D-Glucose 6-phosphate ⇌ Beta D glucose 6 phosphate | cytosol | 5.3.1.9 | pgi | -
Beta-D-Glucose-6-phosphate NADP+ 1-oxoreductase | NADP+ + Beta D glucose 6 phosphate → 6-phospho-D-glucono-1,5-lactone + H+ + NADPH | cytosol | 1.1.1.49 | zwf | -
Ribose-5-phosphate isomerase | Alpha-D-Ribose 5-phosphate ⇌ D-Ribulose 5-phosphate | cytosol | 5.3.1.6 | rpiB or rpiA | -
Ribulose 5-phosphate 3-epimerase | D-Ribulose 5-phosphate ⇌ D-Xylulose 5-phosphate | cytosol | 5.1.3.1 | rpe | -

Genes: eda, edd, WP_028286008.1, zwf, pgi, pgl, rpe, rpiB, rpiA, fsa, tkt, Q344_RS0118870, Q344_RS22685, WP_084178234.1